Organism: Flavobacterium petrolei. Proteins placed by automatic annotation (unreviewed entries).

Sub-pathway: nicotinate D-ribonucleotide from nicotinate
Step 1 of 1: nicotinate phosphoribosyltransferase (EC 6.3.4.21). Genes: pncB (DR871_013990, A0A482TWV2)
  5-phospho-alpha-D-ribose 1-diphosphate + nicotinate + ATP + H2O = nicotinate beta-D-ribonucleotide + ADP + phosphate + diphosphate [RHEA:36163]

Sub-pathway: quinolinate from L-kynurenine
Step 1 of 3: kynurenine 3-monooxygenase (EC 1.14.13.9). Genes: kmo (DR871_006360, A0A482U4P0)
  L-kynurenine + NADPH + O2 + H(+) = 3-hydroxy-L-kynurenine + NADP(+) + H2O [RHEA:20545]
Step 2 of 3: kynureninase (EC 3.7.1.3). Genes: kynU (DR871_006335, A0A482U1N9)
  3-hydroxy-L-kynurenine + H2O = 3-hydroxyanthranilate + L-alanine + H(+) [RHEA:25143]
  L-kynurenine + H2O = anthranilate + L-alanine + H(+) [RHEA:16813]
Step 3 of 3: 3-hydroxyanthranilate 3,4-dioxygenase (EC 1.13.11.6). Genes: nbaC (DR871_003635, A0A482U332)
  3-hydroxyanthranilate + O2 = (2Z,4Z)-2-amino-3-carboxymuconate 6-semialdehyde [RHEA:17953]

Sub-pathway: nicotinate D-ribonucleotide from quinolinate
Step 1 of 1: nicotinate-nucleotide diphosphorylase (carboxylating) (EC 2.4.2.19). Genes: nadC (DR871_008935, A0A482U0R0)
  nicotinate beta-D-ribonucleotide + CO2 + diphosphate = quinolinate + 5-phospho-alpha-D-ribose 1-diphosphate + 2 H(+) [RHEA:12733]

Sub-pathway: deamido-NAD(+) from nicotinate D-ribonucleotide
Step 1 of 1: nicotinate-nucleotide adenylyltransferase (EC 2.7.7.18). Genes: nadD (DR871_003505, A0A482TK36)
  nicotinate beta-D-ribonucleotide + ATP + H(+) = deamido-NAD(+) + diphosphate [RHEA:22860]

Sub-pathway: NAD(+) from deamido-NAD(+) (ammonia route)
Step 1 of 1: NAD(+) synthase (EC 6.3.1.5). Genes: nadE (DR871_001550, A0A482TJ41)
  deamido-NAD(+) + NH4(+) + ATP = AMP + diphosphate + NAD(+) + H(+) [RHEA:21188]

Pathway: NAD(+) biosynthesis (cofactor biosynthesis) in Flavobacterium petrolei.
